Thiamine diphosphate biosynthesis in Pseudorhodobacter turbinis

Class: Cofactor biosynthesis. Proteins placed by automatic annotation (unreviewed entries).

Sub-pathway: thiamine phosphate from 4-amino-2-methyl-5-diphosphomethylpyrimidine and 4-methyl-5-(2-phosphoethyl)-thiazole
Step 1 of 1: thiamine phosphate synthase (EC 2.5.1.3). Genes: EOK75_06250 (A0A4V1E0Q0)
  4-methyl-5-(2-phosphooxyethyl)-thiazole + 4-amino-2-methyl-5-(diphosphooxymethyl)pyrimidine + H(+) = thiamine phosphate + diphosphate [RHEA:22328]
  2-(2-carboxy-4-methylthiazol-5-yl)ethyl phosphate + 4-amino-2-methyl-5-(diphosphooxymethyl)pyrimidine + 2 H(+) = thiamine phosphate + CO2 + diphosphate [RHEA:47848]
  2-[(2R,5Z)-2-carboxy-4-methylthiazol-5(2H)-ylidene]ethyl phosphate + 4-amino-2-methyl-5-(diphosphooxymethyl)pyrimidine + 2 H(+) = thiamine phosphate + CO2 + diphosphate [RHEA:47844]

Not placed at a step:
Member: thiazole synthase (EC 2.8.1.10). Genes: thiG (EOK75_06255, A0A4P8EFY4)
  [ThiS sulfur-carrier protein]-C-terminal-Gly-aminoethanethioate + 2-iminoacetate + 1-deoxy-D-xylulose 5-phosphate = [ThiS sulfur-carrier protein]-C-terminal Gly-Gly + 2-[(2R,5Z)-2-carboxy-4-methylthiazol-5(2H)-ylidene]ethyl phosphate + 2 H2O + H(+) [RHEA:26297]
Member: aminopyrimidine aminohydrolase (EC 3.5.99.2). Genes: tenA (EOK75_06235, A0A4P8EEC7), EOK75_06225 (A0A4P8EEE4)
  4-amino-5-aminomethyl-2-methylpyrimidine + H2O = 4-amino-5-hydroxymethyl-2-methylpyrimidine + NH4(+) [RHEA:31799]
  thiamine + H2O = 5-(2-hydroxyethyl)-4-methylthiazole + 4-amino-5-hydroxymethyl-2-methylpyrimidine + H(+) [RHEA:17509]
Other members. Genes: thiD (EOK75_06270, A0A4P8EH99)
